Thecc1EG022127 targets
Theobroma cacao, PlantRegMap

Method: promoter scan with the factor's binding motif, no further support

Genes with the motif in their promoter (1156):
Thecc1EG000038, Thecc1EG000054, Thecc1EG000080, Thecc1EG000103, Thecc1EG000106, Thecc1EG000142, Thecc1EG000153, Thecc1EG000188, Thecc1EG000221, Thecc1EG000277, Thecc1EG000403, Thecc1EG000429, Thecc1EG000466, Thecc1EG000495, Thecc1EG000597, Thecc1EG000608, Thecc1EG000631, Thecc1EG000652, Thecc1EG000689, Thecc1EG000728, Thecc1EG000740, Thecc1EG000741, Thecc1EG000772, Thecc1EG000774, Thecc1EG000789,
Thecc1EG000796, Thecc1EG000833, Thecc1EG000886, Thecc1EG000895, Thecc1EG000919, Thecc1EG000977, Thecc1EG000999, Thecc1EG001036, Thecc1EG001044, Thecc1EG001047, Thecc1EG001084, Thecc1EG001120, Thecc1EG001123, Thecc1EG001147, Thecc1EG001161, Thecc1EG001207, Thecc1EG001256, Thecc1EG001259, Thecc1EG001291, Thecc1EG001308, Thecc1EG001315, Thecc1EG001333, Thecc1EG001359, Thecc1EG001382, Thecc1EG001389,
Thecc1EG001411, Thecc1EG001433, Thecc1EG001436, Thecc1EG001465, Thecc1EG001514, Thecc1EG001551, Thecc1EG001625, Thecc1EG001626, Thecc1EG001629, Thecc1EG001713, Thecc1EG001738, Thecc1EG001741, Thecc1EG001839, Thecc1EG001894, Thecc1EG001895, Thecc1EG001903, Thecc1EG001945, Thecc1EG002002, Thecc1EG002074, Thecc1EG002114, Thecc1EG002125, Thecc1EG002147, Thecc1EG002239, Thecc1EG002371, Thecc1EG002372,
Thecc1EG002601, Thecc1EG002607, Thecc1EG002646, Thecc1EG002663, Thecc1EG002670, Thecc1EG002697, Thecc1EG002762, Thecc1EG002852, Thecc1EG002873, Thecc1EG002915, Thecc1EG002959, Thecc1EG003008, Thecc1EG003024, Thecc1EG003342, Thecc1EG003511, Thecc1EG003675, Thecc1EG003699, Thecc1EG003762, Thecc1EG003813, Thecc1EG003843, Thecc1EG003890, Thecc1EG003899, Thecc1EG003982, Thecc1EG004106, Thecc1EG004215,
Thecc1EG004284, Thecc1EG004326, Thecc1EG004330, Thecc1EG004411, Thecc1EG004526, Thecc1EG004531, Thecc1EG004558, Thecc1EG004567, Thecc1EG004602, Thecc1EG004612, Thecc1EG004686, Thecc1EG004793, Thecc1EG004794, Thecc1EG004892, Thecc1EG004917, Thecc1EG004974, Thecc1EG004992, Thecc1EG005027, Thecc1EG005030, Thecc1EG005056, Thecc1EG005064, Thecc1EG005067, Thecc1EG005104, Thecc1EG005119, Thecc1EG005121,
Thecc1EG005166, Thecc1EG005176, Thecc1EG005200, Thecc1EG005205, Thecc1EG005206, Thecc1EG005214, Thecc1EG005216, Thecc1EG005254, Thecc1EG005261, Thecc1EG005286, Thecc1EG005300, Thecc1EG005397, Thecc1EG005416, Thecc1EG005458, Thecc1EG005503, Thecc1EG005522, Thecc1EG005542, Thecc1EG005564, Thecc1EG005597, Thecc1EG005600, Thecc1EG005613, Thecc1EG005618, Thecc1EG005629, Thecc1EG005630, Thecc1EG005666,
Thecc1EG005694, Thecc1EG005738, Thecc1EG005739, Thecc1EG005791, Thecc1EG005804, Thecc1EG005826, Thecc1EG005832, Thecc1EG005879, Thecc1EG005971, Thecc1EG005991, Thecc1EG006041, Thecc1EG006083, Thecc1EG006085, Thecc1EG006154, Thecc1EG006162, Thecc1EG006165, Thecc1EG006240, Thecc1EG006241, Thecc1EG006254, Thecc1EG006285, Thecc1EG006343, Thecc1EG006354, Thecc1EG006365, Thecc1EG006385, Thecc1EG006434,
Thecc1EG006451, Thecc1EG006583, Thecc1EG006604, Thecc1EG006606, Thecc1EG006607, Thecc1EG006633, Thecc1EG006655, Thecc1EG006669, Thecc1EG006686, Thecc1EG006771, Thecc1EG006796, Thecc1EG006821, Thecc1EG006829, Thecc1EG006905, Thecc1EG006906, Thecc1EG006987, Thecc1EG006992, Thecc1EG007005, Thecc1EG007058, Thecc1EG007059, Thecc1EG007074, Thecc1EG007084, Thecc1EG007097, Thecc1EG007101, Thecc1EG007138,
Thecc1EG007155, Thecc1EG007165, Thecc1EG007177, Thecc1EG007188, Thecc1EG007200, Thecc1EG007249, Thecc1EG007255, Thecc1EG007277, Thecc1EG007278, Thecc1EG007365, Thecc1EG007398, Thecc1EG007401, Thecc1EG007409, Thecc1EG007485, Thecc1EG007499, Thecc1EG007529, Thecc1EG007534, Thecc1EG007537, Thecc1EG007538, Thecc1EG007572, Thecc1EG007576, Thecc1EG007660, Thecc1EG007736, Thecc1EG007771, Thecc1EG007854,
Thecc1EG007904, Thecc1EG007981, Thecc1EG008067, Thecc1EG008072, Thecc1EG008073, Thecc1EG008101, Thecc1EG008240, Thecc1EG008250, Thecc1EG008432, Thecc1EG008767, Thecc1EG008878, Thecc1EG008997, Thecc1EG009449, Thecc1EG009598, Thecc1EG009959, Thecc1EG010072, Thecc1EG010115, Thecc1EG010116, Thecc1EG010123, Thecc1EG010173, Thecc1EG010230, Thecc1EG010293, Thecc1EG010304, Thecc1EG010315, Thecc1EG010433,
Thecc1EG010439, Thecc1EG010488, Thecc1EG010706, Thecc1EG010795, Thecc1EG010813, Thecc1EG010818, Thecc1EG010843, Thecc1EG010997, Thecc1EG011099, Thecc1EG011102, Thecc1EG011176, Thecc1EG011227, Thecc1EG011281, Thecc1EG011314, Thecc1EG011362, Thecc1EG011386, Thecc1EG011415, Thecc1EG011454, Thecc1EG011514, Thecc1EG011525, Thecc1EG011530, Thecc1EG011552, Thecc1EG011559, Thecc1EG011570, Thecc1EG011580,
Thecc1EG011659, Thecc1EG011684, Thecc1EG011686, Thecc1EG011741, Thecc1EG011746, Thecc1EG011772, Thecc1EG011826, Thecc1EG011837, Thecc1EG011852, Thecc1EG011856, Thecc1EG011899, Thecc1EG011988, Thecc1EG012008, Thecc1EG012028, Thecc1EG012047, Thecc1EG012078, Thecc1EG012244, Thecc1EG012246, Thecc1EG012274, Thecc1EG012317, Thecc1EG012356, Thecc1EG012357, Thecc1EG012430, Thecc1EG012436, Thecc1EG012485,
Thecc1EG012509, Thecc1EG012520, Thecc1EG012532, Thecc1EG012672, Thecc1EG012708, Thecc1EG012715, Thecc1EG012725, Thecc1EG012726, Thecc1EG013007, Thecc1EG013027, Thecc1EG013246, Thecc1EG013315, Thecc1EG013723, Thecc1EG013793, Thecc1EG013800, Thecc1EG013832, Thecc1EG013843, Thecc1EG013845, Thecc1EG013938, Thecc1EG013940, Thecc1EG013964, Thecc1EG013968, Thecc1EG013996, Thecc1EG014135, Thecc1EG014138,
Thecc1EG014147, Thecc1EG014164, Thecc1EG014170, Thecc1EG014175, Thecc1EG014355, Thecc1EG014369, Thecc1EG014397, Thecc1EG014432, Thecc1EG014463, Thecc1EG014477, Thecc1EG014497, Thecc1EG014530, Thecc1EG014558, Thecc1EG014569, Thecc1EG014662, Thecc1EG014687, Thecc1EG014702, Thecc1EG014703, Thecc1EG014738, Thecc1EG014743, Thecc1EG014780, Thecc1EG014811, Thecc1EG014834, Thecc1EG014835, Thecc1EG014837,
Thecc1EG014858, Thecc1EG014859, Thecc1EG014912, Thecc1EG014931, Thecc1EG015003, Thecc1EG015010, Thecc1EG015049, Thecc1EG015052, Thecc1EG015074, Thecc1EG015075, Thecc1EG015077, Thecc1EG015078, Thecc1EG015091, Thecc1EG015100, Thecc1EG015116, Thecc1EG015140, Thecc1EG015152, Thecc1EG015153, Thecc1EG015170, Thecc1EG015181, Thecc1EG015185, Thecc1EG015221, Thecc1EG015238, Thecc1EG015253, Thecc1EG015255,
Thecc1EG015265, Thecc1EG015267, Thecc1EG015273, Thecc1EG015280, Thecc1EG015293, Thecc1EG015296, Thecc1EG015315, Thecc1EG015316, Thecc1EG015358, Thecc1EG015363, Thecc1EG015374, Thecc1EG015384, Thecc1EG015385, Thecc1EG015431, Thecc1EG015535, Thecc1EG015541, Thecc1EG015548, Thecc1EG015574, Thecc1EG015585, Thecc1EG015605, Thecc1EG015683, Thecc1EG015688, Thecc1EG015696, Thecc1EG015713, Thecc1EG015783,
Thecc1EG015785, Thecc1EG015811, Thecc1EG015938, Thecc1EG015969, Thecc1EG016036, Thecc1EG016046, Thecc1EG016096, Thecc1EG016128, Thecc1EG016174, Thecc1EG016185, Thecc1EG016186, Thecc1EG016211, Thecc1EG016212, Thecc1EG016236, Thecc1EG016257, Thecc1EG016274, Thecc1EG016275, Thecc1EG016277, Thecc1EG016289, Thecc1EG016291, Thecc1EG016357, Thecc1EG016380, Thecc1EG016386, Thecc1EG016408, Thecc1EG016419,
Thecc1EG016426, Thecc1EG016461, Thecc1EG016490, Thecc1EG016546, Thecc1EG016549, Thecc1EG016591, Thecc1EG016617, Thecc1EG016641, Thecc1EG016646, Thecc1EG016650, Thecc1EG016661, Thecc1EG016662, Thecc1EG016663, Thecc1EG016681, Thecc1EG016723, Thecc1EG016739, Thecc1EG016804, Thecc1EG016811, Thecc1EG016847, Thecc1EG016875, Thecc1EG016883, Thecc1EG016939, Thecc1EG016973, Thecc1EG016977, Thecc1EG017091,
Thecc1EG017092, Thecc1EG017179, Thecc1EG017191, Thecc1EG017310, Thecc1EG017405, Thecc1EG017496, Thecc1EG017539, Thecc1EG018061, Thecc1EG018065, Thecc1EG018342, Thecc1EG018396, Thecc1EG018427, Thecc1EG018488, Thecc1EG018570, Thecc1EG018573, Thecc1EG018619, Thecc1EG018682, Thecc1EG018815, Thecc1EG018838, Thecc1EG018970, Thecc1EG019033, Thecc1EG019062, Thecc1EG019108, Thecc1EG019174, Thecc1EG019192,
Thecc1EG019255, Thecc1EG019318, Thecc1EG019388, Thecc1EG019451, Thecc1EG019499, Thecc1EG019507, Thecc1EG019665, Thecc1EG019675, Thecc1EG019680, Thecc1EG019684, Thecc1EG019685, Thecc1EG019710, Thecc1EG019735, Thecc1EG019740, Thecc1EG019748, Thecc1EG019761, Thecc1EG019778, Thecc1EG019843, Thecc1EG019844, Thecc1EG019900, Thecc1EG020003, Thecc1EG020013, Thecc1EG020015, Thecc1EG020016, Thecc1EG020017,
Thecc1EG020024, Thecc1EG020121, Thecc1EG020127, Thecc1EG020131, Thecc1EG020157, Thecc1EG020178, Thecc1EG020228, Thecc1EG020255, Thecc1EG020311, Thecc1EG020401, Thecc1EG020408, Thecc1EG020443, Thecc1EG020445, Thecc1EG020507, Thecc1EG020532, Thecc1EG020567, Thecc1EG020574, Thecc1EG020610, Thecc1EG020679, Thecc1EG020686, Thecc1EG020729, Thecc1EG020736, Thecc1EG020740, Thecc1EG020761, Thecc1EG020763,
Thecc1EG020772, Thecc1EG020794, Thecc1EG020843, Thecc1EG020845, Thecc1EG020851, Thecc1EG020878, Thecc1EG020889, Thecc1EG020987, Thecc1EG020991, Thecc1EG020992, Thecc1EG021031, Thecc1EG021126, Thecc1EG021131, Thecc1EG021132, Thecc1EG021180, Thecc1EG021182, Thecc1EG021229, Thecc1EG021242, Thecc1EG021248, Thecc1EG021252, Thecc1EG021272, Thecc1EG021296, Thecc1EG021305, Thecc1EG021317, Thecc1EG021358,
Thecc1EG021379, Thecc1EG021461, Thecc1EG021468, Thecc1EG021478, Thecc1EG021488, Thecc1EG021500, Thecc1EG021553, Thecc1EG021582, Thecc1EG021584, Thecc1EG021592, Thecc1EG021686, Thecc1EG021705, Thecc1EG021716, Thecc1EG021763, Thecc1EG021786, Thecc1EG021810, Thecc1EG021814, Thecc1EG021834, Thecc1EG021874, Thecc1EG021887, Thecc1EG021888, Thecc1EG021911, Thecc1EG021938, Thecc1EG021990, Thecc1EG022034,
Thecc1EG022038, Thecc1EG022061, Thecc1EG022066, Thecc1EG022109, Thecc1EG022112, Thecc1EG022156, Thecc1EG022172, Thecc1EG022173, Thecc1EG022182, Thecc1EG022280, Thecc1EG022294, Thecc1EG022300, Thecc1EG022382, Thecc1EG022413, Thecc1EG022455, Thecc1EG022506, Thecc1EG022521, Thecc1EG022551, Thecc1EG022639, Thecc1EG022640, Thecc1EG022654, Thecc1EG022737, Thecc1EG022797, Thecc1EG022833, Thecc1EG022920,
Thecc1EG022950, Thecc1EG022968, Thecc1EG023436, Thecc1EG023669, Thecc1EG023805, Thecc1EG023819, Thecc1EG023861, Thecc1EG023925, Thecc1EG024336, Thecc1EG024409, Thecc1EG024524, Thecc1EG024538, Thecc1EG024564, Thecc1EG024594, Thecc1EG024604, Thecc1EG024669, Thecc1EG024724, Thecc1EG024769, Thecc1EG024810, Thecc1EG024814, Thecc1EG024816, Thecc1EG024913, Thecc1EG025026, Thecc1EG025068, Thecc1EG025071,
Thecc1EG025123, Thecc1EG025128, Thecc1EG025167, Thecc1EG025185, Thecc1EG025198, Thecc1EG025211, Thecc1EG025213, Thecc1EG025243, Thecc1EG025515, Thecc1EG025567, Thecc1EG025578, Thecc1EG025632, Thecc1EG025674, Thecc1EG025899, Thecc1EG025900, Thecc1EG025926, Thecc1EG025976, Thecc1EG025977, Thecc1EG025992, Thecc1EG025999, Thecc1EG026014, Thecc1EG026023, Thecc1EG026035, Thecc1EG026109, Thecc1EG026119,
Thecc1EG026131, Thecc1EG026133, Thecc1EG026170, Thecc1EG026171, Thecc1EG026181, Thecc1EG026347, Thecc1EG026354, Thecc1EG026362, Thecc1EG026423, Thecc1EG026434, Thecc1EG026451, Thecc1EG026511, Thecc1EG026518, Thecc1EG026537, Thecc1EG026549, Thecc1EG026550, Thecc1EG026606, Thecc1EG026632, Thecc1EG026693, Thecc1EG026726, Thecc1EG026753, Thecc1EG026771, Thecc1EG026781, Thecc1EG026798, Thecc1EG026814,
Thecc1EG026833, Thecc1EG026836, Thecc1EG026915, Thecc1EG026921, Thecc1EG026974, Thecc1EG026992, Thecc1EG027002, Thecc1EG027011, Thecc1EG027033, Thecc1EG027065, Thecc1EG027100, Thecc1EG027113, Thecc1EG027123, Thecc1EG027163, Thecc1EG027178, Thecc1EG027187, Thecc1EG027194, Thecc1EG027198, Thecc1EG027223, Thecc1EG027299, Thecc1EG027325, Thecc1EG027561, Thecc1EG027696, Thecc1EG027744, Thecc1EG027815,
Thecc1EG027838, Thecc1EG028032, Thecc1EG028061, Thecc1EG028142, Thecc1EG028413, Thecc1EG028429, Thecc1EG028663, Thecc1EG028690, Thecc1EG028742, Thecc1EG028760, Thecc1EG028848, Thecc1EG028849, Thecc1EG028876, Thecc1EG028887, Thecc1EG028980, Thecc1EG029008, Thecc1EG029031, Thecc1EG029084, Thecc1EG029103, Thecc1EG029115, Thecc1EG029207, Thecc1EG029221, Thecc1EG029233, Thecc1EG029245, Thecc1EG029246,
Thecc1EG029248, Thecc1EG029249, Thecc1EG029332, Thecc1EG029429, Thecc1EG029430, Thecc1EG029434, Thecc1EG029441, Thecc1EG029454, Thecc1EG029540, Thecc1EG029543, Thecc1EG029544, Thecc1EG029594, Thecc1EG029654, Thecc1EG029661, Thecc1EG029681, Thecc1EG029704, Thecc1EG029734, Thecc1EG029787, Thecc1EG029788, Thecc1EG029832, Thecc1EG029848, Thecc1EG029877, Thecc1EG029955, Thecc1EG029960, Thecc1EG029968,
Thecc1EG029989, Thecc1EG030023, Thecc1EG030033, Thecc1EG030081, Thecc1EG030190, Thecc1EG030233, Thecc1EG030244, Thecc1EG030296, Thecc1EG030298, Thecc1EG030391, Thecc1EG030419, Thecc1EG030421, Thecc1EG030534, Thecc1EG030607, Thecc1EG030636, Thecc1EG030715, Thecc1EG030735, Thecc1EG030750, Thecc1EG030811, Thecc1EG030916, Thecc1EG030948, Thecc1EG030973, Thecc1EG031055, Thecc1EG031061, Thecc1EG031062,
Thecc1EG031171, Thecc1EG031238, Thecc1EG031281, Thecc1EG031289, Thecc1EG031298, Thecc1EG031386, Thecc1EG031415, Thecc1EG031438, Thecc1EG031534, Thecc1EG031539, Thecc1EG031555, Thecc1EG031605, Thecc1EG031628, Thecc1EG031682, Thecc1EG031685, Thecc1EG031769, Thecc1EG031817, Thecc1EG031897, Thecc1EG031898, Thecc1EG031899, Thecc1EG032027, Thecc1EG032161, Thecc1EG032170, Thecc1EG032192, Thecc1EG032199,
Thecc1EG032265, Thecc1EG032266, Thecc1EG032329, Thecc1EG032334, Thecc1EG032342, Thecc1EG032378, Thecc1EG032394, Thecc1EG032395, Thecc1EG032435, Thecc1EG032521, Thecc1EG032529, Thecc1EG033015, Thecc1EG033288, Thecc1EG033346, Thecc1EG033426, Thecc1EG033526, Thecc1EG033669, Thecc1EG033746, Thecc1EG033778, Thecc1EG033903, Thecc1EG033907, Thecc1EG033933, Thecc1EG033940, Thecc1EG033944, Thecc1EG033954,
Thecc1EG033965, Thecc1EG033982, Thecc1EG034041, Thecc1EG034042, Thecc1EG034071, Thecc1EG034094, Thecc1EG034096, Thecc1EG034104, Thecc1EG034129, Thecc1EG034153, Thecc1EG034196, Thecc1EG034206, Thecc1EG034230, Thecc1EG034241, Thecc1EG034256, Thecc1EG034349, Thecc1EG034421, Thecc1EG034465, Thecc1EG034484, Thecc1EG034553, Thecc1EG034570, Thecc1EG034588, Thecc1EG034589, Thecc1EG034634, Thecc1EG034642,
Thecc1EG034649, Thecc1EG034652, Thecc1EG034682, Thecc1EG034747, Thecc1EG034754, Thecc1EG034821, Thecc1EG034838, Thecc1EG034852, Thecc1EG034873, Thecc1EG034886, Thecc1EG034890, Thecc1EG034910, Thecc1EG034924, Thecc1EG034957, Thecc1EG034981, Thecc1EG034985, Thecc1EG035001, Thecc1EG035006, Thecc1EG035030, Thecc1EG035057, Thecc1EG035059, Thecc1EG035076, Thecc1EG035131, Thecc1EG035179, Thecc1EG035218,
Thecc1EG035220, Thecc1EG035238, Thecc1EG035252, Thecc1EG035323, Thecc1EG035352, Thecc1EG035422, Thecc1EG035507, Thecc1EG035607, Thecc1EG035810, Thecc1EG035886, Thecc1EG036048, Thecc1EG036060, Thecc1EG036061, Thecc1EG036166, Thecc1EG036185, Thecc1EG036232, Thecc1EG036248, Thecc1EG036269, Thecc1EG036359, Thecc1EG036425, Thecc1EG036434, Thecc1EG036453, Thecc1EG036495, Thecc1EG036569, Thecc1EG036597,
Thecc1EG036717, Thecc1EG036718, Thecc1EG036744, Thecc1EG036759, Thecc1EG036766, Thecc1EG036799, Thecc1EG036806, Thecc1EG036867, Thecc1EG036870, Thecc1EG036871, Thecc1EG036872, Thecc1EG036948, Thecc1EG036958, Thecc1EG037068, Thecc1EG037084, Thecc1EG037195, Thecc1EG037268, Thecc1EG037275, Thecc1EG037330, Thecc1EG037359, Thecc1EG037379, Thecc1EG037500, Thecc1EG037518, Thecc1EG037546, Thecc1EG037568,
Thecc1EG037570, Thecc1EG037604, Thecc1EG037680, Thecc1EG037702, Thecc1EG037742, Thecc1EG037755, Thecc1EG037759, Thecc1EG037765, Thecc1EG037810, Thecc1EG037821, Thecc1EG037835, Thecc1EG037845, Thecc1EG037859, Thecc1EG037861, Thecc1EG037874, Thecc1EG037882, Thecc1EG037935, Thecc1EG038031, Thecc1EG038032, Thecc1EG038104, Thecc1EG038118, Thecc1EG038127, Thecc1EG038133, Thecc1EG038183, Thecc1EG038184,
Thecc1EG038195, Thecc1EG038217, Thecc1EG038304, Thecc1EG038353, Thecc1EG038390, Thecc1EG038399, Thecc1EG038425, Thecc1EG038426, Thecc1EG038449, Thecc1EG038567, Thecc1EG038568, Thecc1EG038597, Thecc1EG038694, Thecc1EG038772, Thecc1EG038871, Thecc1EG038877, Thecc1EG038919, Thecc1EG038931, Thecc1EG039086, Thecc1EG039235, Thecc1EG039383, Thecc1EG039444, Thecc1EG039467, Thecc1EG039514, Thecc1EG039711,
Thecc1EG039823, Thecc1EG040068, Thecc1EG040096, Thecc1EG040278, Thecc1EG040303, Thecc1EG040313, Thecc1EG040388, Thecc1EG040496, Thecc1EG040557, Thecc1EG040732, Thecc1EG040775, Thecc1EG040777, Thecc1EG040837, Thecc1EG040842, Thecc1EG040868, Thecc1EG040876, Thecc1EG040963, Thecc1EG040967, Thecc1EG040975, Thecc1EG041003, Thecc1EG041024, Thecc1EG041036, Thecc1EG041043, Thecc1EG041159, Thecc1EG041162,
Thecc1EG041192, Thecc1EG041253, Thecc1EG041269, Thecc1EG041284, Thecc1EG041357, Thecc1EG041359, Thecc1EG041370, Thecc1EG041373, Thecc1EG041374, Thecc1EG041402, Thecc1EG041461, Thecc1EG041530, Thecc1EG041537, Thecc1EG041562, Thecc1EG041568, Thecc1EG041582, Thecc1EG041599, Thecc1EG041620, Thecc1EG041621, Thecc1EG041630, Thecc1EG041748, Thecc1EG041768, Thecc1EG041774, Thecc1EG041782, Thecc1EG041820,
Thecc1EG041874, Thecc1EG041875, Thecc1EG041900, Thecc1EG041915, Thecc1EG041937, Thecc1EG041938, Thecc1EG041951, Thecc1EG041984, Thecc1EG042005, Thecc1EG042037, Thecc1EG042044, Thecc1EG042046, Thecc1EG042110, Thecc1EG042130, Thecc1EG042158, Thecc1EG042177, Thecc1EG042189, Thecc1EG042208, Thecc1EG042224, Thecc1EG042245, Thecc1EG042246, Thecc1EG042264, Thecc1EG042344, Thecc1EG042369, Thecc1EG042388,
Thecc1EG042391, Thecc1EG042392, Thecc1EG042414, Thecc1EG042430, Thecc1EG042497, Thecc1EG042531, Thecc1EG042567, Thecc1EG042595, Thecc1EG042602, Thecc1EG042627, Thecc1EG042659, Thecc1EG042660, Thecc1EG042795, Thecc1EG042826, Thecc1EG042842, Thecc1EG042876, Thecc1EG042946, Thecc1EG042947, Thecc1EG042970, Thecc1EG042986, Thecc1EG042989, Thecc1EG042997, Thecc1EG042999, Thecc1EG043000, Thecc1EG043046,
Thecc1EG043053, Thecc1EG043103, Thecc1EG043135, Thecc1EG043142, Thecc1EG043147, Thecc1EG043155, Thecc1EG043218, Thecc1EG043282, Thecc1EG043300, Thecc1EG043345, Thecc1EG043388, Thecc1EG043405, Thecc1EG043409, Thecc1EG043509, Thecc1EG043510, Thecc1EG043821, Thecc1EG043923, Thecc1EG044221, Thecc1EG044333, Thecc1EG044334, Thecc1EG044422, Thecc1EG044426, Thecc1EG044495, Thecc1EG044513, Thecc1EG044534,
Thecc1EG044549, Thecc1EG044552, Thecc1EG044599, Thecc1EG044626, Thecc1EG044674, Thecc1EG044695, Thecc1EG044703, Thecc1EG044745, Thecc1EG044750, Thecc1EG044756, Thecc1EG044774, Thecc1EG044787, Thecc1EG044798, Thecc1EG045023, Thecc1EG045044, Thecc1EG045051, Thecc1EG045112, Thecc1EG045116, Thecc1EG045136, Thecc1EG045149, Thecc1EG045189, Thecc1EG045217, Thecc1EG045380, Thecc1EG045453, Thecc1EG045472,
Thecc1EG045567, Thecc1EG045585, Thecc1EG045601, Thecc1EG045609, Thecc1EG045715, Thecc1EG045800, Thecc1EG045897, Thecc1EG045934, Thecc1EG045958, Thecc1EG046086, Thecc1EG046087, Thecc1EG046188, Thecc1EG046267, Thecc1EG046375, Thecc1EG046379, Thecc1EG046706, Thecc1EG046721, Thecc1EG046742, Thecc1EG046744, Thecc1EG046748, Thecc1EG046769, Thecc1EG046775, Thecc1EG046785, Thecc1EG046801, Thecc1EG046816,
Thecc1EG046818, Thecc1EG046900, Thecc1EG046928, Thecc1EG047008, Thecc1EG047046, Thecc1EG047090
